Organism: Corallincola holothuriorum. Proteins placed by automatic annotation (unreviewed entries).

Sub-pathway: L-cysteine from L-serine
Step 2 of 2: cysteine synthase (EC 2.5.1.47). Genes: cysK (DU002_07595, A0A368NIL7)
  O-acetyl-L-serine + hydrogen sulfide = L-cysteine + acetate [RHEA:14829]

Pathway: L-cysteine biosynthesis (amino-acid biosynthesis) in Corallincola holothuriorum.
